NAD metabolism in Dialister invisus DSM 15470
Subsystem of AGORA2 Dialister invisus DSM 15470, a genome-scale metabolic model of Dialister invisus DSM 15470, version 2.01. It holds 11 reactions and 11 genes.

reaction | equation | compartment | EC | gene rule | PMID
NAD Kinase | ATP + Nicotinamide adenine dinucleotide → ADP + proton + Nicotinamide adenine dinucleotide phosphate | cytosol | 2.7.1.23 | g.2571.peg.1433 | -
NAD kinase (dTTP) | dTTP + Nicotinamide adenine dinucleotide → dTDP + proton + Nicotinamide adenine dinucleotide phosphate | cytosol | 2.7.1.23 | g.2571.peg.1433 | -
nicotinamide-nucleotide adenylyltransferase | ATP + proton + NMN → Nicotinamide adenine dinucleotide + Diphosphate | cytosol | 2.7.7.1, 2.7.7.18 | g.2571.peg.780 | -
NMN phosphatase | ADP + proton + NMN → ATP + N-Ribosylnicotinamide | cytosol | 3.1.3.2 | g.2571.peg.1350 | -
nicotinamidase | Water + Nicotinamide → Nicotinate + Ammonium | cytosol | 3.5.1.19 | g.2571.peg.1011 | -
NAPRTase | proton + Nicotinate + 5-Phospho-alpha-D-ribose 1-diphosphate → Nicotinate D-ribonucleotide + Diphosphate | cytosol | 2.4.2.11 | g.2571.peg.707 | -
Nicotinate-Nucleotide Adenylyltransferase | ATP + proton + Nicotinate D-ribonucleotide → Deamino-NAD+ + Diphosphate | cytosol | 2.7.7.1, 2.7.7.18 | 592028.3.178.peg | -
NAD synthase (nh3) | ATP + Deamino-NAD+ + Ammonium → AMP + proton + Nicotinamide adenine dinucleotide + Diphosphate | cytosol | 6.3.1.5, 6.3.5.1 | 592028.3.634.peg | -
NAD Synthase (Glutamine-Hydrolysing) | ATP + Deamino-NAD+ + L-glutamine + Water → AMP + L-glutamate + proton + Nicotinamide adenine dinucleotide + Diphosphate | cytosol | 6.3.5.1 | g.2571.peg.1159 | -
Nicotinate-nucleotide dimethylbenzimidazole phosphoribosyltransferase | 5,6-Dimethylbenzimidazole + Nicotinate D-ribonucleotide → N1-(5-Phospho-alpha-D-ribosyl)-5,6-dimethylbenzimidazole + proton + Nicotinate | cytosol | 2.4.2.21 | g.2571.peg.1595 or g.2571.peg.1551 | -
Nicotinate D-Ribonucleotide Phosphohydrolase | Water + Nicotinate D-ribonucleotide → Nicotinate D-ribonucleoside + hydrogenphosphate | cytosol | 3.1.3.-, 3.1.3.5 | g.2571.peg.831 | -

Genes: g.2571.peg.1433, 592028.3.634.peg, g.2571.peg.1159, g.2571.peg.707, g.2571.peg.780, g.2571.peg.1350, g.2571.peg.1011, 592028.3.178.peg, g.2571.peg.1595, g.2571.peg.1551, g.2571.peg.831